RNA biosynthesis > RNA polymerase III-dependent transcription > regulatory protein (MAF1)
Actinidia chinensis, MapMan bin assignment (PLAZA 5.0)

Identifier: 15.4.7
Parent bin: RNA biosynthesis > RNA polymerase III-dependent transcription

Genes assigned to this bin (3):
- Actinidia14945
- Actinidia15243
- Actinidia36689
